Organism: Saccharomyces cerevisiae S288C

Components:
- RSC6 (Chromatin structure-remodeling complex protein RSC6, UniProt P25632)
- STH1 (Nuclear protein STH1/NPS1, UniProt P32597)
- NPL6 (Chromatin structure-remodeling complex subunit RSC7, UniProt P32832)
- ISW1 (ISWI chromatin-remodeling complex ATPase ISW1, UniProt P38144)
- LDB7 (Chromatin structure-remodeling complex protein RSC14, UniProt P38210)
- RSC30 (Chromatin structure-remodeling complex protein RSC30, UniProt P38781)
- RSC8 (Chromatin structure-remodeling complex protein RSC8, UniProt P43609)
- RSC1 (Chromatin structure-remodeling complex subunit RSC1, UniProt P53236)
- RTT102 (Regulator of Ty1 transposition protein 102, UniProt P53330)
- RSC4 (Chromatin structure-remodeling complex subunit RSC4, UniProt Q02206)
- RSC9 (Chromatin structure-remodeling complex subunit RSC9, UniProt Q03124)
- ARP9 (Actin-like protein ARP9, UniProt Q05123)
- SFH1 (Chromatin structure-remodeling complex subunit SFH1, UniProt Q06168)
- RSC2 (Chromatin structure-remodeling complex subunit RSC2, UniProt Q06488)
- RSC3 (Chromatin structure-remodeling complex protein RSC3, UniProt Q06639)
- RSC58 (Chromatin structure-remodeling complex protein RSC58, UniProt Q07979)
- ARP7 (Actin-related protein 7, UniProt Q12406)
- HTL1 (High temperature lethal protein 1, UniProt Q9URQ5)

Evidence: machine learning method evidence used in automatic assertion (ECO:0008004)

Complex: Predicted complex ARP7-ARP9-HTL1-ISW1 and others
Complex Portal accession: CPX-27193